Terpenoid backbone biosynthesis - Acinetobacter suaedae
KEGG pathway asue00900
Organism: Acinetobacter suaedae (Prokaryotes > Bacteria > other Gammaproteobacteria > Acinetobacter)
Projected from a reference pathway through KEGG orthologs, so not all of it need apply to this organism.
Only part of this genome's gene assignments is listed here.
Class: Metabolism > Metabolism of terpenoids and polyketides

[C5 isoprenoid biosynthesis, non-mevalonate pathway (module M00096, partly present)]
1. D-Glyceraldehyde 3-phosphate + Pyruvate <=> 1-Deoxy-D-xylulose 5-phosphate. Pyruvate + D-Glyceraldehyde 3-phosphate <=> 1-Deoxy-D-xylulose 5-phosphate + CO2 (R05636, EC 2.2.1.7). Catalysed by 1-deoxy-D-xylulose-5-phosphate synthase: F2A31_01785.
2. 1-Deoxy-D-xylulose 5-phosphate => 2-C-Methyl-D-erythritol 4-phosphate. Reaction R05688.
3. 2-C-Methyl-D-erythritol 4-phosphate => 4-(Cytidine 5'-diphospho)-2-C-methyl-D-erythritol. Reaction R05633.
4. 4-(Cytidine 5'-diphospho)-2-C-methyl-D-erythritol => 2-Phospho-4-(cytidine 5'-diphospho)-2-C-methyl-D-erythritol. 4-(Cytidine 5'-diphospho)-2-C-methyl-D-erythritol + ATP <=> 2-Phospho-4-(cytidine 5'-diphospho)-2-C-methyl-D-erythritol + ADP (R05634, EC 2.7.1.148). Catalysed by 4-diphosphocytidyl-2-C-methyl-D-erythritol kinase: ispE (F2A31_11550).
5. 2-Phospho-4-(cytidine 5'-diphospho)-2-C-methyl-D-erythritol => 2-C-Methyl-D-erythritol 2,4-cyclodiphosphate. 2-Phospho-4-(cytidine 5'-diphospho)-2-C-methyl-D-erythritol <=> 2-C-Methyl-D-erythritol 2,4-cyclodiphosphate + CMP (R05637, EC 4.6.1.12). Catalysed by 2-C-methyl-D-erythritol 2,4-cyclodiphosphate synthase: ispF (F2A31_08510).
6. 2-C-Methyl-D-erythritol 2,4-cyclodiphosphate => 1-Hydroxy-2-methyl-2-butenyl 4-diphosphate. 2-C-Methyl-D-erythritol 2,4-cyclodiphosphate + 2 Reduced ferredoxin <=> 1-Hydroxy-2-methyl-2-butenyl 4-diphosphate + H2O + 2 Oxidized ferredoxin (R08689, EC 1.17.7.1). Catalysed by (E)-4-hydroxy-3-methylbut-2-enyl-diphosphate synthase: ispG (F2A31_02665). Alternatively: 1-Hydroxy-2-methyl-2-butenyl 4-diphosphate + H2O + Oxidized flavodoxin <=> 2-C-Methyl-D-erythritol 2,4-cyclodiphosphate + Reduced flavodoxin (R10859, EC 1.17.7.3). Catalysed by (E)-4-hydroxy-3-methylbut-2-enyl-diphosphate synthase: ispG.
7. 1-Hydroxy-2-methyl-2-butenyl 4-diphosphate => Isopentenyl diphosphate. 1-Hydroxy-2-methyl-2-butenyl 4-diphosphate + 2 Reduced ferredoxin + 2 H+ <=> Isopentenyl diphosphate + 2 Oxidized ferredoxin + H2O (R05884, EC 1.17.7.4). Catalysed by 4-hydroxy-3-methylbut-2-en-1-yl diphosphate reductase: ispH (F2A31_01430).
8. Isopentenyl diphosphate <=> Dimethylallyl diphosphate. Reaction R01123.

[Further reactions]
- 1-Hydroxy-2-methyl-2-butenyl 4-diphosphate => Dimethylallyl diphosphate. Dimethylallyl diphosphate + 2 Oxidized ferredoxin + H2O <=> 1-Hydroxy-2-methyl-2-butenyl 4-diphosphate + 2 Reduced ferredoxin + 2 H+ (R08210, EC 1.17.7.4). Catalysed by 4-hydroxy-3-methylbut-2-en-1-yl diphosphate reductase: ispH.
- trans,trans-Farnesyl diphosphate => di-trans,poly-cis-Undecaprenyl diphosphate. trans,trans-Farnesyl diphosphate + 8 Isopentenyl diphosphate <=> di-trans,poly-cis-Undecaprenyl diphosphate + 8 Diphosphate (R06447, EC 2.5.1.31). Catalysed by undecaprenyl diphosphate synthase: uppS (F2A31_08465).
